A KEGG organism pathway
Organism: Cucumis sativus (cucumber) (Eukaryotes > Plants > Eudicots > Cucumber family)
Genes are placed on KEGG's reference pathway by orthology. The organism may not use every step.

[Reactions]
  Dimethylallyl diphosphate + tRNA => tRNA containing 6-isopentenyladenosine. Dimethylallyl diphosphate + tRNA adenine <=> Diphosphate + tRNA containing 6-isopentenyladenosine (R01122, EC 2.5.1.75). Catalysed by tRNA dimethylallyltransferase: 101202758, 101207319.
  UDP-glucose + cis-Zeatin => O-beta-D-Glucopyranosyl-cis-zeatin + UDP. UDP-glucose + cis-Zeatin <=> UDP + O-beta-D-Glucopyranosyl-cis-zeatin (R07260, EC 2.4.1.215). Catalysed by cis-zeatin O-glucosyltransferase: 101209480, 101210219, 101210715.
  Dimethylallyl diphosphate + AMP => N6-(delta2-Isopentenyl)-adenosine 5'-monophosphate. Dimethylallyl diphosphate + AMP <=> Diphosphate + N6-(delta2-Isopentenyl)-adenosine 5'-monophosphate (R04038, EC 2.5.1.27). Catalysed by adenylate dimethylallyltransferase (cytokinin synthase): 101204427, 101209073, 101212201, 101215150, 101217223, 101217256.
  N6-(delta2-Isopentenyl)-adenosine 5'-monophosphate => trans-Zeatin riboside monophosphate. N6-(delta2-Isopentenyl)-adenosine 5'-monophosphate + [Reduced NADPH---hemoprotein reductase] + Oxygen <=> trans-Zeatin riboside monophosphate + [Oxidized NADPH---hemoprotein reductase] + H2O (R08055). Catalysed by cytokinin trans-hydroxylase: 101213604, 101215037.
  Dihydrozeatin + UDP-glucose => UDP + Dihydrozeatin-O-glucoside. Dihydrozeatin + UDP-glucose <=> Dihydrozeatin-O-glucoside + UDP (R08076, EC 2.4.1.-). Catalysed by UDP-glucosyltransferase 73C: 101210830, 101214194, 101218679, 101218917.
  N6-(Delta2-Isopentenyl)-adenine => 3-Methyl-2-butenal + Adenine. N6-(Delta2-Isopentenyl)-adenine + H2O + Acceptor <=> Adenine + 3-Methyl-2-butenal + Reduced acceptor (R05708, EC 1.5.99.12). Catalysed by cytokinin dehydrogenase: 101205347, 101207014, 101212272, 101217722, 101217899, 101222481, 101222887, 105434535.
  Dimethylallyl diphosphate + ATP => Isopentenyladenosine-5'-triphosphate. Dimethylallyl diphosphate + ATP <=> Isopentenyladenosine-5'-triphosphate + Diphosphate (R08051, EC 2.5.1.112). Catalysed by adenylate dimethylallyltransferase (cytokinin synthase): 101204427, 101209073, 101212201, 101215150, 101217223, 101217256.
  Isopentenyladenosine-5'-triphosphate => trans-Zeatin riboside triphosphate. Isopentenyladenosine-5'-triphosphate + [Reduced NADPH---hemoprotein reductase] + Oxygen <=> trans-Zeatin riboside triphosphate + [Oxidized NADPH---hemoprotein reductase] + H2O (R08053). Catalysed by cytokinin trans-hydroxylase: 101213604, 101215037.
  Isopentenyladenosine-5'-diphosphate => trans-Zeatin riboside diphosphate. Isopentenyladenosine-5'-diphosphate + [Reduced NADPH---hemoprotein reductase] + Oxygen <=> trans-Zeatin riboside diphosphate + [Oxidized NADPH---hemoprotein reductase] + H2O (R08054). Catalysed by cytokinin trans-hydroxylase: 101213604, 101215037.
  Dimethylallyl diphosphate + ADP => Isopentenyladenosine-5'-diphosphate. Dimethylallyl diphosphate + ADP <=> Isopentenyladenosine-5'-diphosphate + Diphosphate (R08052, EC 2.5.1.112). Catalysed by adenylate dimethylallyltransferase (cytokinin synthase): 101204427, 101209073, 101212201, 101215150, 101217223, 101217256.

[Compounds on the reference map, across all species]
ATP; ADP; UDP; S-Adenosyl-L-methionine; AMP; UDP-glucose; Acetate; Adenine; 5'-Methylthioadenosine; UDP-D-xylose; Dimethylallyl diphosphate; Zeatin; O-Acetyl-L-serine; Lupinate; Discadenine; Dihydrozeatin; O-beta-D-Xylosylzeatin; O-beta-D-Glucosylzeatin; N6-(Delta2-Isopentenyl)-adenine; tRNA containing 6-isopentenyladenosine; N6-(delta2-Isopentenyl)-adenosine 5'-monophosphate; 3-Methyl-2-butenal; cis-Zeatin; O-beta-D-Glucopyranosyl-cis-zeatin; Isopentenyladenosine-5'-triphosphate; Isopentenyladenosine-5'-diphosphate; Isopentenyl adenosine; trans-Zeatin riboside triphosphate; trans-Zeatin riboside diphosphate; trans-Zeatin riboside monophosphate; trans-Zeatin riboside; cis-Zeatin riboside monophosphate; trans-Zeatin-7-beta-D-glucoside; Dihydrozeatin riboside monophosphate; Dihydrozeatin riboside; Dihydrozeatin-O-glucoside; cis-Zeatin riboside; cis-Prenyl-tRNA; tRNA adenine

This pathway is Zeatin biosynthesis - Cucumis sativus (cucumber).
KEGG pathway csv00908
Class: Metabolism > Metabolism of terpenoids and polyketides

Zeatin is a member of the cytokinin family, a class of phytohormones involved in various processes of growth and development in plants. Most abundant cytokinins are adenine-type, where the N6 position of adenine is substituted with an isoprenoid, such as in zeatin, or an aromatic side chain, such as in kinetin. Zeatin can be synthesized in two different pathways: the tRNA pathway and the AMP pathway. In the tRNA pathway zeatin is a recycled product of isopentenylated tRNAs. In the AMP pathway zeatin is synthesized from an isopentenyl donor, dimethylallyl diphosphate (DMAPP), and AMP, ADP, or ATP by isopentenyltransferases. After synthesis cytokinins can be glucosylated.

[Related pathways]
  Terpenoid backbone biosynthesis
